One subsystem of 74940 (GEMsforTrophicLevels), a genome-scale metabolic model of Oncorhynchus tshawytscha: 10 reactions and 176 genes.

- H2O + PPi => H+ + 2 Pi in the endoplasmic reticulum. HMR_3975 (EC 3.6.1.1), encoded by LOC112229759 or prune1 or ENSOTSG00005027161 or ppa1b or LOC112253167 or LOC112239488 or ENSOTSG00005045863. PMID 10542310, 16300924.
- H2O + PPi => H+ + 2 Pi in the cytosol. HMR_3977 (EC 3.6.1.1), encoded by LOC112229759 or prune1 or ENSOTSG00005027161 or ppa1b or LOC112253167 or LOC112239488 or ENSOTSG00005045863. PMID 10542310, 16300924.
- H2O + PPi => H+ + 2 Pi in the peroxisome. HMR_3979 (EC 3.6.1.1), encoded by LOC112229759 or prune1 or ENSOTSG00005027161 or ppa1b or LOC112253167 or LOC112239488 or ENSOTSG00005045863. PMID 10542310, 16300924.
- FADH2 + ubiquinone <=> FAD + ubiquinol in the mitochondria. HMR_6911 (EC 1.5.5.1), encoded by ENSOTSG00005005810 or ENSOTSG00005008245 or ENSOTSG00005009834 or etfa or ENSOTSG00005021383 or etfb or ENSOTSG00005021771 or LOC112226569 or ENSOTSG00005042857 or LOC112256342 or LOC112247601.
- H2O + PPi => H+ + 2 Pi in the mitochondria. HMR_6912 (EC 3.6.1.1), encoded by LOC112229759 or prune1 or ENSOTSG00005027161 or ppa1b or LOC112253167 or LOC112239488 or ENSOTSG00005045863. PMID 10542310, 16300924.
- ADP [mitochondria] + Pi [mitochondria] + 3 H+ [inner mitochondria] => ATP [mitochondria] + 2 H+ [mitochondria] + H2O [mitochondria]. HMR_6916 (EC 3.6.1.3, 3.6.1.5, 3.6.3.1, 3.6.3.10, 3.6.3.14, 3.6.3.8, 3.6.3.9, 3.6.4.3, 3.6.4.4, 3.6.4.6, 3.6.4.12, 3.6.4.13), encoded by (LOC112244776 or atp5f1d) and (atp5f1c or LOC112216942) and (ENSOTSG00005012131 or ENSOTSG00005016819) and (LOC112240965 or ENSOTSG00005002354 or LOC112225444) and (LOC112266442 or LOC112237725) and (LOC112216425 or LOC112221358) and (LOC112258553 or LOC112225929 or ENSOTSG00005018698 or ENSOTSG00005018908 or ENSOTSG00005036946 or LOC112228050) and (LOC112262611 or atp5fa1 or LOC112248795) and (ENSOTSG00005019654 or ENSOTSG00005022546 or ENSOTSG00005030357 or ENSOTSG00005030936) and (LOC112225273 or atp5pf or LOC112243239 or ENSOTSG00005034521 or ENSOTSG00005045331) and ATP6 and ENSOTSG00005006508. PMID 2687158.
- 5 H+ [mitochondria] + NADH [mitochondria] + ubiquinone [mitochondria] => NAD+ [mitochondria] + ubiquinol [mitochondria] + 4 H+ [inner mitochondria]. HMR_6921 (EC 1.6.5.3), encoded by (LOC112242019 or ENSOTSG00005026620) and (LOC112260851 or LOC112247703) and (ENSOTSG00005008928 or ENSOTSG00005027423) and (LOC112218778 or LOC112252579) and (ndufs3 or LOC112232268 or ENSOTSG00005045641) and (LOC112267831 or LOC112217056) and (ENSOTSG00005007158 or ENSOTSG00005011946 or ENSOTSG00005016247 or LOC112256253) and (LOC112250753 or ENSOTSG00005031086 or ndufs7) and (ENSOTSG00005016469 or LOC112216881) and (LOC112237347 or LOC112234359) and (LOC112231130 or ENSOTSG00005016829) and (ENSOTSG00005008706 or LOC112229872) and (ENSOTSG00005006161 or ENSOTSG00005029398) and (ENSOTSG00005016383 or ENSOTSG00005016385 or ndufb10) and (ndufs6 or LOC112229583) and (ENSOTSG00005034962 or ENSOTSG00005041868 or LOC112232533) and (ENSOTSG00005007352 or ndufb9 or ENSOTSG00005033410) and (LOC112259938 or ndufs2) and (ENSOTSG00005018689 or ENSOTSG00005033293) and (ndufv1 or ENSOTSG00005014436 or LOC112240668 or LOC112242135 or ENSOTSG00005035521) and (LOC112222716 or LOC112234872) and (LOC112227645 or LOC112234929) and (ENSOTSG00005033537 or LOC112252214) and (LOC112237434 or ENSOTSG00005042235) and (ENSOTSG00005005819 or ENSOTSG00005028970) and (ndufa12 or LOC112217273) and (ENSOTSG00005001113 or LOC112258761) and ND1 and ND2 and ND3 and ND4 and ND5 and ND6 and ENSOTSG00005013372 and LOC112219698 and ndufb3 and ENSOTSG00005023070 and ENSOTSG00005030248 and ndufb6. PMID 8443209.
- 4 ferrocytochrome C [mitochondria] + 8 H+ [mitochondria] + O2 [mitochondria] => 4 ferricytochrome C [mitochondria] + 2 H2O [mitochondria] + 4 H+ [inner mitochondria]. HMR_6914 (EC 1.9.3.1), encoded by (ENSOTSG00005007585 or LOC112256558 or ENSOTSG00005020377 or ENSOTSG00005042191) and (LOC112247261 or ENSOTSG00005035400) and (ENSOTSG00005009573 or LOC121839623 or ENSOTSG00005017011) and (LOC112263771 or cox4i1) and (zgc:86599 or LOC112220254) and (LOC112259030 or LOC112263028 or ENSOTSG00005030920 or LOC112258979) and (LOC112229851 or ENSOTSG00005025913 or ENSOTSG00005035372 or ENSOTSG00005036750 or ENSOTSG00005045736) and (LOC112266675 or LOC112263663 or LOC112249137 or ENSOTSG00005025389) and COX1 and COX2 and COX3 and ENSOTSG00005044689. PMID 3030416.
- 2 ferricytochrome C [mitochondria] + 2 H+ [mitochondria] + ubiquinol [mitochondria] => 2 ferrocytochrome C [mitochondria] + ubiquinone [mitochondria] + 4 H+ [inner mitochondria]. HMR_6918 (EC 1.10.2.2), encoded by (LOC112219492 or LOC112254399) and (ENSOTSG00005041812 or uqcr11) and (uqcrc2b or LOC112259530) and (ENSOTSG00005013553 or LOC112221245) and (ENSOTSG00005015061 or LOC112249074 or LOC112218748) and (LOC112250661 or LOC112226492) and (cyc1 or LOC112254115 or ENSOTSG00005041465) and CYTB and ENSOTSG00005006032 and ENSOTSG00005038426. PMID 459885.
- 4 ferrocytochrome C [mitochondria] + 7.92 H+ [mitochondria] + O2 [mitochondria] => 4 ferricytochrome C [mitochondria] + 1.96 H2O [mitochondria] + 0.02 O2- [mitochondria] + 4 H+ [inner mitochondria]. CYOOm3i, encoded by (ENSOTSG00005007585 or LOC112256558 or ENSOTSG00005020377 or ENSOTSG00005042191) and (LOC112247261 or ENSOTSG00005035400) and (ENSOTSG00005009573 or LOC121839623 or ENSOTSG00005017011) and (LOC112263771 or cox4i1) and (zgc:86599 or LOC112220254) and (LOC112259030 or LOC112263028 or ENSOTSG00005030920 or LOC112258979) and (LOC112229851 or ENSOTSG00005025913 or ENSOTSG00005035372 or ENSOTSG00005036750 or ENSOTSG00005045736) and (LOC112266675 or LOC112263663 or LOC112249137 or ENSOTSG00005025389) and COX1 and COX2 and COX3 and ENSOTSG00005044689.

Genes: LOC112229759, prune1, ENSOTSG00005027161, ppa1b, LOC112253167, LOC112239488, ENSOTSG00005045863, ENSOTSG00005005810, ENSOTSG00005008245, ENSOTSG00005009834, etfa, ENSOTSG00005021383, etfb, ENSOTSG00005021771, LOC112226569, ENSOTSG00005042857, LOC112256342, LOC112247601, ENSOTSG00005007585, LOC112256558, ENSOTSG00005020377, ENSOTSG00005042191, LOC112247261, ENSOTSG00005035400, ENSOTSG00005009573, LOC121839623, ENSOTSG00005017011, LOC112263771, cox4i1, zgc:86599, LOC112220254, LOC112259030, LOC112263028, ENSOTSG00005030920, LOC112258979, LOC112229851, ENSOTSG00005025913, ENSOTSG00005035372, ENSOTSG00005036750, ENSOTSG00005045736, LOC112266675, LOC112263663, LOC112249137, ENSOTSG00005025389, COX1, COX2, COX3, ENSOTSG00005044689, LOC112244776, atp5f1d, atp5f1c, LOC112216942, ENSOTSG00005012131, ENSOTSG00005016819, LOC112240965, ENSOTSG00005002354, LOC112225444, LOC112266442, LOC112237725, LOC112216425, LOC112221358, LOC112258553, LOC112225929, ENSOTSG00005018698, ENSOTSG00005018908, ENSOTSG00005036946, LOC112228050, LOC112262611, atp5fa1, LOC112248795, ENSOTSG00005019654, ENSOTSG00005022546, ENSOTSG00005030357, ENSOTSG00005030936, LOC112225273, atp5pf, LOC112243239, ENSOTSG00005034521, ENSOTSG00005045331, ATP6, ENSOTSG00005006508, LOC112219492, LOC112254399, ENSOTSG00005041812, uqcr11, uqcrc2b, LOC112259530, ENSOTSG00005013553, LOC112221245, ENSOTSG00005015061, LOC112249074, LOC112218748, LOC112250661, LOC112226492, cyc1, LOC112254115, ENSOTSG00005041465, CYTB, ENSOTSG00005006032, ENSOTSG00005038426, LOC112242019, ENSOTSG00005026620, LOC112260851, LOC112247703, ENSOTSG00005008928, ENSOTSG00005027423, LOC112218778, LOC112252579, ndufs3, LOC112232268, ENSOTSG00005045641, LOC112267831, LOC112217056, ENSOTSG00005007158, ENSOTSG00005011946, ENSOTSG00005016247, LOC112256253, LOC112250753, ENSOTSG00005031086, ndufs7, ENSOTSG00005016469, LOC112216881, LOC112237347, LOC112234359, LOC112231130, ENSOTSG00005016829, ENSOTSG00005008706, LOC112229872, ENSOTSG00005006161, ENSOTSG00005029398, ENSOTSG00005016383, ENSOTSG00005016385, ndufb10, ndufs6, LOC112229583, ENSOTSG00005034962, ENSOTSG00005041868, LOC112232533, ENSOTSG00005007352, ndufb9, ENSOTSG00005033410, LOC112259938, ndufs2, ENSOTSG00005018689, ENSOTSG00005033293, ndufv1, ENSOTSG00005014436, LOC112240668, LOC112242135, ENSOTSG00005035521, LOC112222716, LOC112234872, LOC112227645, LOC112234929, ENSOTSG00005033537, LOC112252214, LOC112237434, ENSOTSG00005042235, ENSOTSG00005005819, ENSOTSG00005028970, ndufa12, LOC112217273, ENSOTSG00005001113, LOC112258761, ND1, ND2, ND3, ND4, ND5, ND6, ENSOTSG00005013372, LOC112219698, ndufb3, ENSOTSG00005023070, ENSOTSG00005030248, ndufb6

Subsystem: Oxidative phosphorylation